Organism: Alteromonas pelagimontana. Proteins placed by automatic annotation (unreviewed entries).

Sub-pathway: pyridoxal 5'-phosphate from pyridoxine 5'-phosphate
Step 1 of 1: pyridoxal 5'-phosphate synthase (EC 1.4.3.5). Genes: pdxH (CA267_015750, A0A6M4MHJ8)
  pyridoxine 5'-phosphate + O2 = pyridoxal 5'-phosphate + H2O2 [RHEA:15149]
  pyridoxamine 5'-phosphate + O2 + H2O = pyridoxal 5'-phosphate + H2O2 + NH4(+) [RHEA:15817]

Pathway: pyridoxal 5'-phosphate salvage (cofactor metabolism) in Alteromonas pelagimontana.
